# Staphylococcus felis BN1

Carbohydrate-active enzymes of this genome, by CAZy family (locus or protein name [GenBank protein]).
Taxonomy ID: 46127
Lineage: cellular organisms; Bacteria; Bacillati; Bacillota; Bacilli; Caryophanales; Staphylococcaceae; Staphylococcus
Glycoside Hydrolases (GH) in 11 proteins; GlycosylTransferases (GT) in 17 proteins; Carbohydrate Esterases (CE) in 1 proteins; Carbohydrate-Binding Modules (CBM) in 3 proteins

GH1
  A1140_08250 [XBQ96171.1]
GH13
  A1140_00750 [XBQ94804.1]
GH32
  A1140_00190 [XBQ94697.1]
  A1140_07490 [XBQ96037.1]
GH35
  A1140_11095 [XBQ96701.1]
GH73
  A1140_03055 [XBQ95231.1]
  A1140_06605 [XBQ95901.1]
  A1140_09900 [XBQ96476.1]
  A1140_08770 [XBQ96270.1]
GH101
  A1140_11125 [XBQ96707.1]
GHnc
  A1140_09640 [XBQ96430.1]
GT2
  A1140_01850 [XBQ95004.1]
  A1140_03100 [XBQ95240.1]
GT4
  A1140_05160 [XBQ95626.1]
  A1140_03090 [XBQ95238.1]
  A1140_03105 [XBQ95241.1]
  A1140_03130 [XBQ95245.1]
  A1140_09830 [XBQ96465.1]
  A1140_09155 [XBQ96339.1]
GT26
  A1140_01525 [XBQ96724.1]
GT28
  A1140_02895 [XBQ95202.1]
  A1140_05005 [XBQ95599.1]
GT51
  A1140_06405 [XBQ95863.1]
  A1140_05120 [XBQ95618.1]
  A1140_07095 [XBQ95965.1]
GT119
  A1140_03415 [XBQ95299.1]
  A1140_07680 [XBQ96069.1]
GTnc
  A1140_01820 [XBQ94998.1]
CE9
  A1140_11070 [XBQ96696.1]
CBM50
  A1140_05260 [XBQ95646.1]
CBM50+CBM50
  A1140_01660 [XBQ94968.1]
CBM50+CBM50+CBM50
  A1140_00690 [XBQ94793.1]